Phosphatidylinositol signaling pathway in Acromyrmex heyeri

Class: Signal transduction. Proteins placed by automatic annotation (unreviewed entries).

Other members. Genes: Inpp4b (G6Z77_0010413, A0A836GF12)
